# Dab2
Organism: Mus musculus (translated from human by orthology)
Evidence: text mining, prediction, high-throughput screens or automatic expansion of pathway diagrams; not curated as such by hand
Identifier: A0A0R4J104

Text-mined or predicted regulation:
Cdk2 (Cyclin-dependent kinase 2) acts on Dab2 [NetworKIN; PMID 17570479]
F2 (Prothrombin) acts on Dab2 [Sparser; PMID 33557943]
Gsk3b (Glycogen synthase kinase-3 beta) acts on Dab2 [NetworKIN; PMID 17570479]
Mapk14 (Mitogen-activated protein kinase 14) acts on Dab2 [NetworKIN; PMID 17570479]
Pld1 acts on Dab2 [Sparser; PMID 33557943]
Irf8 (Interferon regulatory factor 8) induces transcription of Dab2 [ARACNe-GTEx, ExTRI, FANTOM4, DoRothEA confidence D; PMID 11823414]
Tp53 (Cellular tumor antigen p53) induces transcription of Dab2 [ExTRI; PMID 11437382]
Transcription factors without a cited paper, each regulates transcription of Dab2: Cdx2, Elf3, Hnf1b, Nr2f2, Prdm1, Runx2, Sox10 [ReMap, DoRothEA confidence D]; Cebpa, Ctcf, E2f1, Egr1, Esr1, Foxa1, Gata2, Gata3, Hnf4a, Mitf, Prdm14, Stat1, Tal1, Tfap2c [PAZAR, DoRothEA confidence D]; Cebpb, Ep300, Jund, Max [ENCODE-distal]; Ets1 [ARACNe-GTEx, PAZAR, DoRothEA confidence D]; Fos [ENCODE-distal, PAZAR, DoRothEA confidence D]; Jun [ENCODE-distal, ENCODE-proximal, ReMap, DoRothEA confidence D]